Fatty acid biosynthesis in Mycolicibacterium celeriflavum

Class: Lipid metabolism. Proteins placed by automatic annotation (unreviewed entries).

Other members. Genes: acpM (MCEL_03200, A0A1X0BXE4)
